Drug metabolism - other enzymes - Myotis brandtii (Brandt's bat)
KEGG pathway myb00983
Organism: Myotis brandtii (Brandt's bat) (Eukaryotes > Animals > Mammals > Chiroptera)
Projected from a reference pathway through KEGG orthologs, so not all of it need apply to this organism.
Class: Metabolism > Xenobiotics biodegradation and metabolism

## Reactions
Capecitabine (JAN/USP/INN) => 5'-Deoxy-5-fluorocytidine. Capecitabine + H2O <=> 5'-Deoxy-5-fluorocytidine + 1-Pentanol + CO2 (R08220, EC 3.1.1.1). Catalysed by carboxylesterase 1: CES1 (102241821).
5'-Deoxy-5-fluorocytidine => Doxifluridine (JP19/INN). 5'-Deoxy-5-fluorocytidine + H2O <=> 5'-Deoxy-5-fluorouridine + Ammonia (R08221, EC 3.5.4.5). Catalysed by cytidine deaminase: CDA (102239653).
Doxifluridine (JP19/INN) => Fluorouracil (JP19/USP/INN). 5'-Deoxy-5-fluorouridine + Orthophosphate <=> 5-FU + 5-Deoxyribose-1-phosphate (R08222, EC 2.4.2.4). Catalysed by thymidine phosphorylase: TYMP (102258428).
Fluorouracil (JP19/USP/INN) => 5,6-Dihydro-5-fluorouracil. 5-FU + NADPH + H+ <=> 5,6-Dihydro-5-fluorouracil + NADP+ (R08226, EC 1.3.1.2). Catalysed by dihydropyrimidine dehydrogenase (NADP+): 102257347.
5,6-Dihydro-5-fluorouracil => alpha-Fluoro-beta-ureidopropionic acid. 5,6-Dihydro-5-fluorouracil + H2O <=> alpha-Fluoro-beta-ureidopropionic acid (R08227, EC 3.5.2.2). Catalysed by dihydropyrimidinase: DPYS (102245769).
alpha-Fluoro-beta-ureidopropionic acid => alpha-Fluoro-beta-alanine. alpha-Fluoro-beta-ureidopropionic acid + H2O <=> alpha-Fluoro-beta-alanine + CO2 + Ammonia (R08228, EC 3.5.1.6). Catalysed by beta-ureidopropionase: UPB1 (102241225).
Fluorouracil (JP19/USP/INN) <=> 5-Fluorouridine. 5-FU + alpha-D-Ribose 1-phosphate <=> 5-Fluorouridine + Orthophosphate (R08229, EC 2.4.2.3). Catalysed by uridine phosphorylase: UPP1 (102255555), UPP2 (102243689).
5-Fluorouridine => 5-Fluorouridine monophosphate. 5-Fluorouridine + ATP <=> 5-Fluorouridine monophosphate + ADP (R08232, EC 2.7.1.48). Catalysed by uridine kinase: UCK1 (102255158), 102260760, UCK2 (102243237).
5-Fluorouridine monophosphate => 5-Fluorouridine diphosphate. ATP + 5-Fluorouridine monophosphate <=> ADP + 5-Fluorouridine diphosphate (R11891, EC 2.7.4.14). Catalysed by UMP-CMP kinase: CMPK1 (102243435).
5-Fluorouridine diphosphate => 5-Fluorodeoxyuridine diphosphate. 5-Fluorodeoxyuridine diphosphate + Thioredoxin disulfide + H2O <=> 5-Fluorouridine diphosphate + Thioredoxin (R11893, EC 1.17.4.1). Catalysed by ribonucleoside-diphosphate reductase subunit M1: RRM1 (102262075); ribonucleoside-diphosphate reductase subunit M2: RRM2B (102239344), RRM2 (102255694).
5-Fluorodeoxyuridine diphosphate => 5-Fluorodeoxyuridine triphosphate. ATP + 5-Fluorodeoxyuridine diphosphate <=> ADP + 5-Fluorodeoxyuridine triphosphate (R11895, EC 2.7.4.6). Catalysed by nucleoside-diphosphate kinase: NME6 (102254576), 102239086, NME4 (102250031), NME7 (102245974).
5-Fluorodeoxyuridine triphosphate => 5-Fluorodeoxyuridine monophosphate. 5-Fluorodeoxyuridine triphosphate + H2O <=> 5-Fluorodeoxyuridine monophosphate + Diphosphate (R11896, EC 3.6.1.23). Catalysed by dUTP diphosphatase: DUT (102245054).
5-Fluorodeoxyuridine monophosphate => 5-Fluorodeoxyuridine diphosphate. ATP + 5-Fluorodeoxyuridine monophosphate <=> ADP + 5-Fluorodeoxyuridine diphosphate (R11892, EC 2.7.4.14). Catalysed by UMP-CMP kinase: CMPK1.
5-Fluorouridine diphosphate => 5-Fluorouridine triphosphate. ATP + 5-Fluorouridine diphosphate <=> ADP + 5-Fluorouridine triphosphate (R11894, EC 2.7.4.6). Catalysed by nucleoside-diphosphate kinase: NME6, 102239086, NME4, NME7.
Fluorouracil (JP19/USP/INN) <=> Floxuridine (USP/INN). 5-FU + 2-Deoxy-D-ribose 1-phosphate <=> 5-Fluorodeoxyuridine + Orthophosphate (R08230, EC 2.4.2.4). Catalysed by thymidine phosphorylase: TYMP.
Floxuridine (USP/INN) => 5-Fluorodeoxyuridine monophosphate. 5-Fluorodeoxyuridine + ATP <=> 5-Fluorodeoxyuridine monophosphate + ADP (R08233, EC 2.7.1.21). Catalysed by thymidine kinase: TK1 (102253174), TK2 (102240961).
Fluorouracil (JP19/USP/INN) => 5-Fluorouridine monophosphate. 5-FU + 5-Phospho-alpha-D-ribose 1-diphosphate <=> 5-Fluorouridine monophosphate + Diphosphate (R08231, EC 2.4.2.10). Catalysed by uridine monophosphate synthetase: UMPS (102261895).
Mercaptopurine (INN) => 6-Thiourate. 6-Mercaptopurine + 2 H2O + 2 Oxygen <=> 6-Thiourate + 2 Hydrogen peroxide (R08235, EC 1.17.3.2). Catalysed by xanthine dehydrogenase/oxidase: XDH (102262378).
Mercaptopurine (INN) => 6-Methylmercaptopurine. 6-Mercaptopurine + S-Adenosyl-L-methionine <=> 6-Methylmercaptopurine + S-Adenosyl-L-homocysteine (R08236, EC 2.1.1.67). Catalysed by thiopurine S-methyltransferase: TPMT (102259230).
6-Methylmercaptopurine => 6-Methylthiopurine 5'-monophosphate ribonucleotide. 6-Methylmercaptopurine + 5-Phospho-alpha-D-ribose 1-diphosphate <=> 6-Methylthiopurine 5'-monophosphate ribonucleotide + Diphosphate (R08238, EC 2.4.2.8). Catalysed by hypoxanthine phosphoribosyltransferase: HPRT1 (102243561).
Mercaptopurine (INN) => 6-Thioinosine-5'-monophosphate. 6-Mercaptopurine + 5-Phospho-alpha-D-ribose 1-diphosphate <=> 6-Thioinosine-5'-monophosphate + Diphosphate (R08237, EC 2.4.2.8). Catalysed by hypoxanthine phosphoribosyltransferase: HPRT1.
6-Thioinosine-5'-monophosphate => 6-Methylthiopurine 5'-monophosphate ribonucleotide. 6-Thioinosine-5'-monophosphate + S-Adenosyl-L-methionine <=> 6-Methylthiopurine 5'-monophosphate ribonucleotide + S-Adenosyl-L-homocysteine (R08239, EC 2.1.1.67). Catalysed by thiopurine S-methyltransferase: TPMT.
6-Thioinosine-5'-monophosphate => 6-Thioxanthine 5'-monophosphate. 6-Thioinosine-5'-monophosphate + NAD+ + H2O <=> 6-Thioxanthine 5'-monophosphate + NADH + H+ (R08240, EC 1.1.1.205). Catalysed by IMP dehydrogenase: IMPDH2 (102240825), IMPDH1 (102256595).
6-Thioxanthine 5'-monophosphate => 6-Thioguanosine monophosphate. 6-Thioxanthine 5'-monophosphate + ATP + L-Glutamine + H2O <=> 6-Thioguanosine monophosphate + AMP + Diphosphate + L-Glutamate (R08244, EC 6.3.5.2). Catalysed by GMP synthase (glutamine-hydrolysing): GMPS (102262195).
6-Thioguanosine monophosphate => 6-Methylthioguanosine monophosphate. 6-Thioguanosine monophosphate + S-Adenosyl-L-methionine <=> 6-Methylthioguanosine monophosphate + S-Adenosyl-L-homocysteine (R08246, EC 2.1.1.67). Catalysed by thiopurine S-methyltransferase: TPMT.
6-Mercaptopurine ribonucleoside triphosphate => 6-Thioinosine-5'-monophosphate. 6-Mercaptopurine ribonucleoside triphosphate + H2O <=> 6-Thioinosine-5'-monophosphate + Diphosphate (R08243, EC 3.6.1.66). Catalysed by XTP/dITP diphosphohydrolase: ITPA (102253112).
Tioguanine (INN) => 6-Thioguanosine monophosphate. Thioguanine + 5-Phospho-alpha-D-ribose 1-diphosphate <=> 6-Thioguanosine monophosphate + Diphosphate (R08245, EC 2.4.2.8). Catalysed by hypoxanthine phosphoribosyltransferase: HPRT1.
N-Acetylisoniazid => Isonicotinic acid + Acetylhydrazine. N-Acetylisoniazid + H2O <=> Acetylhydrazine + Isonicotinic acid (R08249, EC 3.1.1.1). Catalysed by carboxylesterase 1: CES1.
Acetylhydrazine => Hepatotoxins. Acetylhydrazine + NADPH + H+ + Oxygen <=> Hepatotoxins + NADP+ + H2O (R11904, EC 1.14.14.-). Catalysed by cytochrome P450 family 2 subfamily E1: 102260262.
Hepatotoxins => R-S-Glutathione. Hepatotoxins + Glutathione <=> R-S-Glutathione (R11905, EC 2.5.1.18). Catalysed by glutathione S-transferase: 102238668, 102239300, MGST1 (102241747), MGST3 (102252545), MGST2 (102246169), 102262218, GSTO1 (102254226), GSTO2 (102252245), 102261516, 102262531, 102263985, 102238946, 102254434, 102248228, 102246134, 102248100, 102238985; glutathione S-transferase P: GSTP1 (102246313).
Isoniazid (JP19/USP/INN) => Hydrazine + Isonicotinic acid. Isoniazid + H2O <=> Isonicotinic acid + Hydrazine (R08251, EC 3.1.1.1). Catalysed by carboxylesterase 1: CES1.
Irinotecan (INN) => SN-38. Irinotecan + H2O <=> SN-38 + 1,4'-Bipiperidine-1'-carboxylic acid (R08255, EC 3.1.1.1). Catalysed by carboxylesterase 1: CES1.
SN-38 => SN38 glucuronide. SN-38 + UDP-glucuronate <=> SN38 glucuronide + UDP (R08259, EC 2.4.1.17). Catalysed by glucuronosyltransferase: UGT2A2 (102247782), 102250507, 102251096, 102250197, 102257281, 102262491, 102260915, 102261781, 102241461, 102260925, 102262462.
SN38 glucuronide => SN-38. SN38 glucuronide + H2O <=> SN-38 + D-Glucuronate (R08260, EC 3.2.1.31). Catalysed by beta-glucuronidase: GUSB (102243194).
NPC => SN-38. NPC + H2O <=> SN-38 + 4-Amino-1-piperidinecarboxylic acid (R08258, EC 3.1.1.1). Catalysed by carboxylesterase 1: CES1.
Isoniazid (JP19/USP/INN) => Isonicotinoyl radical. Isoniazid + Hydrogen peroxide <=> Isonicotinoyl radical + Diimine + 2 H2O (R11906, EC 1.11.2.2). Catalysed by myeloperoxidase: MPO (102240978).

## Compounds on the reference map, across all species
NAD+; NADP+; R-S-Glutathione; 6-Mercaptopurine; 5-Fluorodeoxyuridine monophosphate; 6-Thioinosine-5'-monophosphate; Hydrazine; Fluoroacetate; Azathioprine; Isoniazid; Isonicotinic acid; Acetylhydrazine; N-Acetylisoniazid; Thioguanine; 5-FU; SN-38; SN38 glucuronide; 5-Fluorodeoxyuridine; Capecitabine; Tegafur; 5'-Deoxy-5-fluorouridine; Carmofur; APC; NPC; 6-Thiourate; 6-Methylmercaptopurine; 6-Methylthiopurine 5'-monophosphate ribonucleotide; 6-Mercaptopurine ribonucleoside 5'-diphosphate; 6-Mercaptopurine ribonucleoside triphosphate; 6-Thioxanthine 5'-monophosphate; 6-Thioguanosine monophosphate; 6-Methylthioguanosine monophosphate; 1-Methyl-4-nitroimidazole; N,N'-Diacetylhydrazine; Isonicotinylglycine; Isoniazid pyruvate; Isoniazid alpha-ketoglutaric acid; 5,6-Dihydro-5-fluorouracil; alpha-Fluoro-beta-ureidopropionic acid; alpha-Fluoro-beta-alanine; 5-Fluorouridine; 5-Fluorouridine monophosphate; 5'-Deoxy-5-fluorocytidine; Irinotecan; 5-Fluorouridine diphosphate; 5-Fluorouridine triphosphate; 5-Fluorodeoxyuridine diphosphate; 5-Fluorodeoxyuridine triphosphate; Isonicotinoyl radical; Hepatotoxins; Isonicotinoyl-NAD adduct; Isonicotinoyl-NADP adduct
